MapMan bin: Protein modification > glycosylation > O-linked glycosylation > hydroxyproline O-linked glycosylation > arabinosyltransferase (XEG113)
Species: Musa acuminata
Database: MapMan bin assignment (PLAZA 5.0)
Identifier: 18.1.2.1.3
Parent bin: Protein modification > glycosylation > O-linked glycosylation > hydroxyproline O-linked glycosylation

Genes assigned to this bin (1):
- Ma11_g06200
